# Carbohydrate metabolism > mannose metabolism

Organism: Arabidopsis thaliana
Source: MapMan bin assignment (PLAZA 5.0)

Carbohydrate metabolism > mannose metabolism > phosphomannose isomerase (PMI) (2):
- DIN9 (Mannose-6-phosphate isomerase, type I)
- MEE31 (Mannose-6-phosphate isomerase, type I)

Carbohydrate metabolism > mannose metabolism > phosphomannomutase (2):
AT5G17530, AT1G70820

Carbohydrate metabolism > mannose metabolism > aldose 6-phosphate reductase (2):
- AT2G21250 (NAD(P)-linked oxidoreductase superfamily protein)
- AT2G21260 (NAD(P)-linked oxidoreductase superfamily protein)

Carbohydrate metabolism > mannose metabolism > phosphosugar phosphatase (1):
AT2G38740

Identifier: 3.6
Parent bin: Carbohydrate metabolism
Child terms with annotated genes: Carbohydrate metabolism > mannose metabolism > phosphomannose isomerase (PMI) (2); Carbohydrate metabolism > mannose metabolism > phosphomannomutase (2); Carbohydrate metabolism > mannose metabolism > aldose 6-phosphate reductase (2); Carbohydrate metabolism > mannose metabolism > phosphosugar phosphatase (1)
